LPS lipid A biosynthesis in Ichthyenterobacterium magnum

Class: Bacterial outer membrane biogenesis. Proteins placed by automatic annotation (unreviewed entries).

Member: UDP-3-O-(3-hydroxymyristoyl)glucosamine N-acyltransferase (EC 2.3.1.191). Genes: lpxD (BXY80_1509, A0A420DM51)
  a UDP-3-O-[(3R)-3-hydroxyacyl]-alpha-D-glucosamine + a (3R)-hydroxyacyl-[ACP] = a UDP-2-N,3-O-bis[(3R)-3-hydroxyacyl]-alpha-D-glucosamine + holo-[ACP] + H(+) [RHEA:53836]
